GMP biosynthesis in Paraburkholderia solisilvae

Class: Purine metabolism. Proteins placed by automatic annotation (unreviewed entries).

Sub-pathway: GMP from XMP (L-Gln route)
Step 1 of 1: GMP synthase (glutamine-hydrolyzing) (EC 6.3.5.2). Genes: guaA (LMG29739_04485, A0A6J5EGY6)
  XMP + L-glutamine + ATP + H2O = GMP + L-glutamate + AMP + diphosphate + 2 H(+) [RHEA:11680]
